Nutrient uptake > phosphorus assimilation > phosphate signalling > transcription factor (PHR1)
Manihot esculenta, MapMan bin assignment (MapMan store resource 540)

Identifier: 25.3.1.1
Parent bin: Nutrient uptake > phosphorus assimilation > phosphate signalling

Genes assigned to this bin (6):
- LOC110602109 (protein PHR1-LIKE 3)
- LOC110611791 (protein PHR1-LIKE 3)
- LOC110621330 (protein PHR1-LIKE 1)
- LOC110622976 (protein PHR1-LIKE 1)
- LOC110628597 (protein PHOSPHATE STARVATION RESPONSE 1)
- manes.s107600
